GDP-L-fucose biosynthesis via de novo pathway in Methanobrevibacter cuticularis

Class: Nucleotide-sugar biosynthesis. Proteins placed by automatic annotation (unreviewed entries).

Sub-pathway: GDP-L-fucose from GDP-alpha-D-mannose
Step 2 of 2: GDP-L-fucose synthase (EC 1.1.1.271). Genes: fcl (MBCUT_19790, A0A166CMD2)
  GDP-beta-L-fucose + NADP(+) = GDP-4-dehydro-alpha-D-rhamnose + NADPH + H(+) [RHEA:18885]
